L-arginine biosynthesis in Pediococcus argentinicus

Class: Amino-acid biosynthesis. Proteins placed by automatic annotation (unreviewed entries).

Sub-pathway: carbamoyl phosphate from bicarbonate
Step 1 of 1: carbamoyl-phosphate synthase (glutamine-hydrolyzing) (EC 6.3.5.5). Genes: carA (IV88_GL000113, A0A0R2NKR1)
  hydrogencarbonate + L-glutamine + 2 ATP + H2O = carbamoyl phosphate + L-glutamate + 2 ADP + phosphate + 2 H(+) [RHEA:18633]
  L-glutamine + H2O = L-glutamate + NH4(+) [RHEA:15889]

Sub-pathway: L-arginine from L-ornithine and carbamoyl phosphate
Step 2 of 3: argininosuccinate synthase (EC 6.3.4.5). Genes: argG (IV88_GL001269, A0A0R2NJN2)
  L-citrulline + L-aspartate + ATP = 2-(N(omega)-L-arginino)succinate + AMP + diphosphate + H(+) [RHEA:10932]
Step 3 of 3: argininosuccinate lyase (EC 4.3.2.1). Genes: argH (IV88_GL001268, A0A0R2NNL5)
  2-(N(omega)-L-arginino)succinate = fumarate + L-arginine [RHEA:24020]

Not placed at a step:
Other members. Genes: argR (IV88_GL000407, A0A0R2NIM0), argR (IV88_GL001627, A0A0R2NIS1)
